Organism: Anseranas semipalmata. Proteins placed by automatic annotation (unreviewed entries).

Sub-pathway: N-formimidoyl-L-glutamate from L-histidine
Step 3 of 3: imidazolonepropionase (EC 3.5.2.7). Genes: Amdhd1 (ANSSEM_R05246, A0A7K9V147)
  4-imidazolone-5-propanoate + H2O = N-formimidoyl-L-glutamate [RHEA:23660]

Not placed at a step:
Other members. Genes: Ftcd (ANSSEM_R02283, A0A7K9UTL8)

Pathway: L-histidine degradation into L-glutamate (amino-acid degradation) in Anseranas semipalmata.
